Pathway: Caprolactam degradation - Rickettsia typhi B9991CWPP
KEGG pathway rtb00930
Organism: Rickettsia typhi B9991CWPP (Prokaryotes > Bacteria > Alphaproteobacteria > Rickettsia)
Derived from the reference map by orthology, which does not show that the pathway is active here.
Class: Metabolism > Xenobiotics biodegradation and metabolism

[Reactions]
5-Carboxy-2-pentenoyl-CoA => (3S)-3-Hydroxyadipyl-CoA. 5-Carboxy-2-pentenoyl-CoA + H2O <=> (3S)-3-Hydroxyadipyl-CoA (R06942, EC 4.2.1.17). Catalysed by 3-hydroxyacyl-CoA dehydrogenase / enoyl-CoA hydratase / 3-hydroxybutyryl-CoA epimerase: RTB9991CWPP_02640.
(3S)-3-Hydroxyadipyl-CoA => 3-Oxoadipyl-CoA. (3S)-3-Hydroxyadipyl-CoA + NAD+ <=> 3-Oxoadipyl-CoA + NADH + H+ (R06941, EC 1.1.1.35). Catalysed by 3-hydroxyacyl-CoA dehydrogenase / enoyl-CoA hydratase / 3-hydroxybutyryl-CoA epimerase: RTB9991CWPP_02640.
